Fatty acid biosynthesis in Lachancea fermentati
Subsystem of ecModel_batch (Yeast-Species-GEMs, ec_Lachancea_fermentati_GEM), a genome-scale metabolic model of Lachancea fermentati. It holds 55 reactions and 10 genes.

- acetyl-CoA + ATP + bicarbonate → ADP + H+ + malonyl-CoA + phosphate in the mitochondrion. acetyl-Coa carboxylase (EC 6.3.4.14, 6.4.1.2), encoded by HFA1.
- acetyl-CoA + ATP + bicarbonate → ADP + H+ + malonyl-CoA + phosphate in the cytoplasm. acetyl-CoA carboxylase, reaction (EC 6.3.4.14), encoded by BPL1 and ACC1.
- acetyl-CoA + 21 H+ + 7 malonyl-CoA + 14 NADPH + 2.3148e-06 prot_A0A1G4MD45 + 2.3148e-06 prot_A0A1G4MDX6 → 7 CO2 + 7 CoA + 7 H2O + 14 NADP(+) + palmitoyl-CoA in the cytoplasm. fatty-acyl-CoA synthase (n-C16:0CoA) (No1), encoded by FAS1 and FAS2.
- acetyl-CoA + 24 H+ + 8 malonyl-CoA + 16 NADPH + 2.3148e-06 prot_A0A1G4MD45 + 2.3148e-06 prot_A0A1G4MDX6 → 8 CO2 + 8 CoA + 8 H2O + 16 NADP(+) + stearoyl-CoA in the cytoplasm. fatty-acyl-CoA synthase (n-C18:0CoA) (No1), encoded by FAS1 and FAS2.
- H+ + NADPH + acetoacetyl-ACP → NADP(+) + 3-hydroxybutanoyl-ACP in the mitochondrion. 3-oxoacyl-ACP reductase (3-hydroxybutanoyl-ACP) (EC 1.1.1.100), encoded by OAR1.
- H+ + NADPH + 3-oxo-hexanoyl-ACP → NADP(+) + 3-hydroxyhexanoyl-ACP in the mitochondrion. 3-oxoacyl-ACP reductase (3-hydroxyhexanoyl-ACP) (EC 1.1.1.100), encoded by OAR1.
- H+ + NADPH + 3-oxo-octanoyl-ACP → NADP(+) + 3-hydroxyoctanoyl-ACP in the mitochondrion. 3-oxoacyl-ACP reductase (3-hydroxyoctanoyl-ACP) (EC 1.1.1.100), encoded by OAR1.
- ATP + CoA + decanoate → AMP + decanoyl-CoA + diphosphate in the peroxisome. fatty-acid--CoA ligase (decanoate) (EC 6.2.1.3), encoded by FAA2.
- AMP + decanoyl-CoA + diphosphate → ATP + CoA + decanoate in the peroxisome. fatty-acid--CoA ligase (decanoate) (reversible) (EC 6.2.1.3), encoded by FAA2.
- ATP + CoA + laurate → AMP + diphosphate + lauroyl-CoA in the peroxisome. fatty-acid--CoA ligase (dodecanoate) (EC 6.2.1.3), encoded by FAA2.
- AMP + diphosphate + lauroyl-CoA → ATP + CoA + laurate in the peroxisome. fatty-acid--CoA ligase (dodecanoate) (reversible) (EC 6.2.1.3), encoded by FAA2.
- ATP + CoA + palmitate → AMP + diphosphate + palmitoyl-CoA in the peroxisome. fatty-acid--CoA ligase (hexadecanoate) (EC 6.2.1.3), encoded by FAA2.
- AMP + diphosphate + palmitoyl-CoA → ATP + CoA + palmitate in the peroxisome. fatty-acid--CoA ligase (hexadecanoate) (reversible) (EC 6.2.1.3), encoded by FAA2.
- ATP + CoA + octanoate → AMP + diphosphate + octanoyl-CoA in the peroxisome. fatty-acid--CoA ligase (octanoate) (EC 6.2.1.3), encoded by FAA2.
- AMP + diphosphate + octanoyl-CoA → ATP + CoA + octanoate in the peroxisome. fatty-acid--CoA ligase (octanoate) (reversible) (EC 6.2.1.3), encoded by FAA2.
- ATP + CoA + myristate → AMP + diphosphate + myristoyl-CoA in the peroxisome. fatty-acid--CoA ligase (tetradecanoate) (EC 6.2.1.3), encoded by FAA2.
- AMP + diphosphate + myristoyl-CoA → ATP + CoA + myristate in the peroxisome. fatty-acid--CoA ligase (tetradecanoate) (reversible) (EC 6.2.1.3), encoded by FAA2.
- CoA + ATP + laurate → lauroyl-CoA + AMP + diphosphate in the endoplasmic reticulum membrane. fatty-acid--CoA ligase (dodecanoate), ER membrane (EC 6.2.1.3), encoded by FAA1.
- lauroyl-CoA + AMP + diphosphate → CoA + ATP + laurate in the endoplasmic reticulum membrane. fatty-acid--CoA ligase (dodecanoate), ER membrane (reversible) (EC 6.2.1.3), encoded by FAA1.
- CoA + ATP + myristate → myristoyl-CoA + AMP + diphosphate in the endoplasmic reticulum membrane. fatty-acid--CoA ligase (tetradecanoate), ER membrane (EC 6.2.1.3), encoded by FAA4 or FAA1.
- myristoyl-CoA + AMP + diphosphate → CoA + ATP + myristate in the endoplasmic reticulum membrane. fatty-acid--CoA ligase (tetradecanoate), ER membrane (reversible) (EC 6.2.1.3), encoded by FAA4 or FAA1.
- CoA + ATP + palmitate → palmitoyl-CoA + AMP + diphosphate in the endoplasmic reticulum membrane. fatty-acid--CoA ligase (hexadecanoate), ER membrane (EC 6.2.1.3), encoded by FAA4 or FAA1.
- palmitoyl-CoA + AMP + diphosphate → CoA + ATP + palmitate in the endoplasmic reticulum membrane. fatty-acid--CoA ligase (hexadecanoate), ER membrane (reversible) (EC 6.2.1.3), encoded by FAA4 or FAA1.
- CoA + ATP + palmitoleate → palmitoleoyl-CoA(4-) + AMP + diphosphate in the endoplasmic reticulum membrane. fatty-acid--CoA ligase (hexadecenoate), ER membrane (EC 6.2.1.3), encoded by FAA4 or FAA1.
- palmitoleoyl-CoA(4-) + AMP + diphosphate → CoA + ATP + palmitoleate in the endoplasmic reticulum membrane. fatty-acid--CoA ligase (hexadecenoate), ER membrane (reversible) (EC 6.2.1.3), encoded by FAA4 or FAA1.
- CoA + ATP + stearate → stearoyl-CoA + AMP + diphosphate in the endoplasmic reticulum membrane. fatty-acid--CoA ligase (octadecanoate), ER membrane (EC 6.2.1.3), encoded by FAA4 or FAA1.
- stearoyl-CoA + AMP + diphosphate → CoA + ATP + stearate in the endoplasmic reticulum membrane. fatty-acid--CoA ligase (octadecanoate), ER membrane (reversible) (EC 6.2.1.3), encoded by FAA4 or FAA1.
- CoA + ATP + oleate → oleoyl-CoA + AMP + diphosphate in the endoplasmic reticulum membrane. fatty-acid--CoA ligase (octadecenoate), ER membrane (EC 6.2.1.3), encoded by FAA4 or FAA1.
- oleoyl-CoA + AMP + diphosphate → CoA + ATP + oleate in the endoplasmic reticulum membrane. fatty-acid--CoA ligase (octadecenoate), ER membrane (reversible) (EC 6.2.1.3), encoded by FAA4 or FAA1.
- CoA + ATP + laurate → diphosphate + AMP + lauroyl-CoA in the lipid particle. fatty-acid--CoA ligase (dodecanoate), lipid particle (EC 6.2.1.3), encoded by FAA1.
- diphosphate + AMP + lauroyl-CoA → CoA + ATP + laurate in the lipid particle. fatty-acid--CoA ligase (dodecanoate), lipid particle (reversible) (EC 6.2.1.3), encoded by FAA1.
- CoA + ATP + myristate → diphosphate + AMP + myristoyl-CoA in the lipid particle. fatty-acid--CoA ligase (tetradecanoate), lipid particle (EC 6.2.1.3), encoded by FAA4 or FAA1.
- diphosphate + AMP + myristoyl-CoA → CoA + ATP + myristate in the lipid particle. fatty-acid--CoA ligase (tetradecanoate), lipid particle (reversible) (EC 6.2.1.3), encoded by FAA4 or FAA1.
- CoA + ATP + palmitate → diphosphate + AMP + palmitoyl-CoA in the lipid particle. fatty-acid--CoA ligase (hexadecanoate), lipid particle (EC 6.2.1.3), encoded by FAA4 or FAA1.
- diphosphate + AMP + palmitoyl-CoA → CoA + ATP + palmitate in the lipid particle. fatty-acid--CoA ligase (hexadecanoate), lipid particle (reversible) (EC 6.2.1.3), encoded by FAA4 or FAA1.
- CoA + ATP + palmitoleate → diphosphate + AMP + palmitoleoyl-CoA(4-) in the lipid particle. fatty-acid--CoA ligase (hexadecenoate), lipid particle (EC 6.2.1.3), encoded by FAA4 or FAA1.
- diphosphate + AMP + palmitoleoyl-CoA(4-) → CoA + ATP + palmitoleate in the lipid particle. fatty-acid--CoA ligase (hexadecenoate), lipid particle (reversible) (EC 6.2.1.3), encoded by FAA4 or FAA1.
- CoA + ATP + stearate → diphosphate + AMP + stearoyl-CoA in the lipid particle. fatty-acid--CoA ligase (octadecanoate), lipid particle (EC 6.2.1.3), encoded by FAA4 or FAA1.
- diphosphate + AMP + stearoyl-CoA → CoA + ATP + stearate in the lipid particle. fatty-acid--CoA ligase (octadecanoate), lipid particle (reversible) (EC 6.2.1.3), encoded by FAA4 or FAA1.
- CoA + ATP + oleate → diphosphate + AMP + oleoyl-CoA in the lipid particle. fatty-acid--CoA ligase (octadecenoate), lipid particle (EC 6.2.1.3), encoded by FAA4 or FAA1.
- diphosphate + AMP + oleoyl-CoA → CoA + ATP + oleate in the lipid particle. fatty-acid--CoA ligase (octadecenoate), lipid particle (reversible) (EC 6.2.1.3), encoded by FAA4 or FAA1.
- ATP + CoA + palmitoleate → AMP + diphosphate + palmitoleoyl-CoA(4-) in the peroxisome. fatty-acid--CoA ligase (hexadecenoate), peroxisome (EC 6.2.1.3), encoded by FAA2.
- AMP + diphosphate + palmitoleoyl-CoA(4-) → ATP + CoA + palmitoleate in the peroxisome. fatty-acid--CoA ligase (hexadecenoate), peroxisome (reversible) (EC 6.2.1.3), encoded by FAA2.
- ATP + CoA + stearate → AMP + diphosphate + stearoyl-CoA in the peroxisome. fatty-acid--CoA ligase (octadecanoate), peroxisome (EC 6.2.1.3), encoded by FAA2.
- AMP + diphosphate + stearoyl-CoA → ATP + CoA + stearate in the peroxisome. fatty-acid--CoA ligase (octadecanoate), peroxisome (reversible) (EC 6.2.1.3), encoded by FAA2.
- ATP + CoA + oleate → AMP + diphosphate + oleoyl-CoA in the peroxisome. fatty-acid--CoA ligase (octadecenoate), peroxisome (EC 6.2.1.3), encoded by FAA2.
- AMP + diphosphate + oleoyl-CoA → ATP + CoA + oleate in the peroxisome. fatty-acid--CoA ligase (octadecenoate), peroxisome (reversible) (EC 6.2.1.3), encoded by FAA2.
- ATP + CoA + arachidate → AMP + diphosphate + icosanoyl-CoA in the cell envelope. fatty-acid--CoA ligase (arachidate), cell envelope (EC 6.2.1.3), encoded by FAA3.
- AMP + diphosphate + icosanoyl-CoA → ATP + CoA + arachidate in the cell envelope. fatty-acid--CoA ligase (arachidate), cell envelope (reversible) (EC 6.2.1.3), encoded by FAA3.
- ATP + CoA + behenate → AMP + diphosphate + docosanoyl-CoA in the cell envelope. fatty-acid--CoA ligase (behenate), cell envelope (EC 6.2.1.3), encoded by FAA3.
- AMP + diphosphate + docosanoyl-CoA → ATP + CoA + behenate in the cell envelope. fatty-acid--CoA ligase (behenate), cell envelope (reversible) (EC 6.2.1.3), encoded by FAA3.
- ATP + CoA + lignoceric acid → AMP + diphosphate + tetracosanoyl-CoA in the cell envelope. fatty-acid--CoA ligase (lignoceric acid), cell envelope (EC 6.2.1.3), encoded by FAA3.
- AMP + diphosphate + tetracosanoyl-CoA → ATP + CoA + lignoceric acid in the cell envelope. fatty-acid--CoA ligase (lignoceric acid), cell envelope (reversible) (EC 6.2.1.3), encoded by FAA3.
- ATP + CoA + cerotic acid → AMP + diphosphate + hexacosanoyl-CoA in the cell envelope. fatty-acid--CoA ligase (cerotic acid), cell envelope (EC 6.2.1.3), encoded by FAA3.
- AMP + diphosphate + hexacosanoyl-CoA → ATP + CoA + cerotic acid in the cell envelope. fatty-acid--CoA ligase (cerotic acid), cell envelope (reversible) (EC 6.2.1.3), encoded by FAA3.